# Monobactam biosynthesis - Pelagovum pacificum
KEGG pathway ppaf00261
Organism: Pelagovum pacificum (Prokaryotes > Bacteria > Alphaproteobacteria > Pelagovum)
The steps and any description are KEGG's general ones. This genome's genes are matched to them by orthology.
Class: Metabolism > Biosynthesis of other secondary metabolites

## Reactions
  L-Aspartate => 4-Phospho-L-aspartate. ATP + L-Aspartate <=> ADP + 4-Phospho-L-aspartate (R00480, EC 2.7.2.4). Catalysed by aspartate kinase: I8N54_03695, I8N54_04315.
  Sulfate => Adenylyl sulfate. ATP + Sulfate <=> Diphosphate + Adenylyl sulfate (R00529, EC 2.7.7.4). Catalysed by sulfate adenylyltransferase: I8N54_04115.
  Pyruvate + L-Aspartate 4-semialdehyde => (2S,4S)-4-Hydroxy-2,3,4,5-tetrahydrodipicolinate. L-Aspartate 4-semialdehyde + Pyruvate <=> (2S,4S)-4-Hydroxy-2,3,4,5-tetrahydrodipicolinate + H2O (R10147, EC 4.3.3.7). Catalysed by 4-hydroxy-tetrahydrodipicolinate synthase: I8N54_00865, I8N54_14205, I8N54_14420, I8N54_17035.
  (2S,4S)-4-Hydroxy-2,3,4,5-tetrahydrodipicolinate => 2,3,4,5-Tetrahydrodipicolinate. 2,3,4,5-Tetrahydrodipicolinate + NAD+ + H2O <=> (2S,4S)-4-Hydroxy-2,3,4,5-tetrahydrodipicolinate + NADH + H+ (R04198, EC 1.17.1.8). Catalysed by 4-hydroxy-tetrahydrodipicolinate reductase: I8N54_00685.
  (2S,4S)-4-Hydroxy-2,3,4,5-tetrahydrodipicolinate => 2,3,4,5-Tetrahydrodipicolinate. 2,3,4,5-Tetrahydrodipicolinate + NADP+ + H2O <=> (2S,4S)-4-Hydroxy-2,3,4,5-tetrahydrodipicolinate + NADPH + H+ (R04199, EC 1.17.1.8). Catalysed by 4-hydroxy-tetrahydrodipicolinate reductase: I8N54_00685.

## Other genes on the map
  I8N54_18425: aspartate-semialdehyde dehydrogenase [K00133; EC 1.2.1.11]
